L-leucine biosynthesis in Hyphomonas beringensis

Class: Amino-acid biosynthesis. Proteins placed by automatic annotation (unreviewed entries).

Sub-pathway: L-leucine from 3-methyl-2-oxobutanoate
Step 1 of 4: 2-isopropylmalate synthase (EC 2.3.3.13). Genes: leuA (HY29_08850, A0A062UJT5)
  3-methyl-2-oxobutanoate + acetyl-CoA + H2O = (2S)-2-isopropylmalate + CoA + H(+) [RHEA:21524]
Step 2 of 4: 3-isopropylmalate dehydratase (EC 4.2.1.33). Genes: leuD (HY29_03770, A0A062U9S2), leuC (HY29_10690, A0A062UBY2), leuD (HY29_10675, A0A062UI75)
  (2R,3S)-3-isopropylmalate = (2S)-2-isopropylmalate [RHEA:32287]
Step 3 of 4: 3-isopropylmalate dehydrogenase (EC 1.1.1.85). Genes: leuB (HY29_10660, A0A062UBX8)
  (2R,3S)-3-isopropylmalate + NAD(+) = 4-methyl-2-oxopentanoate + CO2 + NADH [RHEA:32271]
Step 4 of 4: branched-chain-amino-acid transaminase (EC 2.6.1.42). Genes: ilvE (HY29_16725, A0A062U5Q7)
  L-leucine + 2-oxoglutarate = 4-methyl-2-oxopentanoate + L-glutamate [RHEA:18321]
  L-isoleucine + 2-oxoglutarate = (S)-3-methyl-2-oxopentanoate + L-glutamate [RHEA:24801]
  L-valine + 2-oxoglutarate = 3-methyl-2-oxobutanoate + L-glutamate [RHEA:24813]
